MapMan bin: Protein biosynthesis > cytosolic ribosome > large subunit (LSU) > LSU proteome component > RPP2 component
Species: Arabidopsis thaliana
Database: MapMan bin assignment (Mercator4 X4, Ensembl Plants 39)
Identifier: 17.1.1.1.47
Parent bin: Protein biosynthesis > cytosolic ribosome > large subunit (LSU) > LSU proteome component

Genes assigned to this bin (5):
AT2G27710, AT2G27720, AT3G28500, AT3G44590, AT5G40040
